Organism: Vaccinium macrocarpon
Source: MapMan bin assignment (PLAZA 5.0)

Genes assigned to this bin (1):
- vmacro16426

MapMan bin: RNA processing > pre-mRNA splicing > spliceosome-associated non-snRNP MOS4-associated complex (MAC) > core components > component MOS4
Identifier: 16.2.5.1.1
Parent bin: RNA processing > pre-mRNA splicing > spliceosome-associated non-snRNP MOS4-associated complex (MAC) > core components
